Organism: Thermotoga maritima MSB8. Proteins placed by automatic annotation (unreviewed entries).

Sub-pathway: N(1)-(5-phospho-D-ribosyl)glycinamide from 5-phospho-alpha-D-ribose 1-diphosphate
Step 1 of 2: amidophosphoribosyltransferase (EC 2.4.2.14). Genes: purF (TM_1247, Q9X0X4)
  5-phospho-beta-D-ribosylamine + L-glutamate + diphosphate = 5-phospho-alpha-D-ribose 1-diphosphate + L-glutamine + H2O [RHEA:14905]

Sub-pathway: N(2)-formyl-N(1)-(5-phospho-D-ribosyl)glycinamide from N(1)-(5-phospho-D-ribosyl)glycinamide (10-formyl THF route)
Step 1 of 1: phosphoribosylglycinamide formyltransferase 1 (EC 2.1.2.2). Genes: purN (TM_1248, Q9X0X5)
  N(1)-(5-phospho-beta-D-ribosyl)glycinamide + (6R)-10-formyltetrahydrofolate = N(2)-formyl-N(1)-(5-phospho-beta-D-ribosyl)glycinamide + (6S)-5,6,7,8-tetrahydrofolate + H(+) [RHEA:15053]

Sub-pathway: 5-amino-1-(5-phospho-D-ribosyl)imidazole from N(2)-formyl-N(1)-(5-phospho-D-ribosyl)glycinamide
Step 2 of 2: phosphoribosylformylglycinamidine cyclo-ligase (EC 6.3.3.1). Genes: TM_1251 (Q9X0X8)
  2-formamido-N(1)-(5-O-phospho-beta-D-ribosyl)acetamidine + ATP = 5-amino-1-(5-phospho-beta-D-ribosyl)imidazole + ADP + phosphate + H(+) [RHEA:23032]

Sub-pathway: 5-amino-1-(5-phospho-D-ribosyl)imidazole-4-carboxylate from 5-amino-1-(5-phospho-D-ribosyl)imidazole (N5-CAIR route)
Step 1 of 2: 5-(carboxyamino)imidazole ribonucleotide synthase (EC 6.3.4.18). Genes: purK (TM_0447, Q9WYS8)
  5-amino-1-(5-phospho-beta-D-ribosyl)imidazole + hydrogencarbonate + ATP = 5-carboxyamino-1-(5-phospho-D-ribosyl)imidazole + ADP + phosphate + 2 H(+) [RHEA:19317]

Pathway: IMP biosynthesis via de novo pathway (purine metabolism) in Thermotoga maritima MSB8.
